A KEGG organism pathway
Organism: Pseudodesulfovibrio cashew (Prokaryotes > Bacteria > Thermodesulfobacteriota > Pseudodesulfovibrio)
Projected from a reference pathway through KEGG orthologs, so not all of it need apply to this organism.

Reactions:
Benzoyl phosphate => Benzoate. Benzoyl phosphate + H2O <=> Benzoate + Orthophosphate (R01421, EC 3.6.1.7). Catalysed by acylphosphatase: GM415_01675, GM415_07855.
Phenol => 4-Hydroxybenzoate. 4-Hydroxybenzoate <=> Phenol + CO2 (R01238, EC 4.1.1.61). Catalysed by flavin prenyltransferase: GM415_10935.

The pathway described above: Aminobenzoate degradation - Pseudodesulfovibrio cashew
KEGG pathway psel00627
Class: Metabolism > Xenobiotics biodegradation and metabolism
